# RNA polymerase - Corynebacterium occultum
KEGG pathway cok03020
Organism: Corynebacterium occultum (Prokaryotes > Bacteria > Actinomycetota > Corynebacterium)
The steps and any description are KEGG's general ones. This genome's genes are matched to them by orthology.
Class: Genetic Information Processing > Transcription

## Genes
* rpoB (COCCU_02245): DNA-directed RNA polymerase subunit beta [K03043; EC 2.7.7.6]
* rpoC (COCCU_02250): DNA-directed RNA polymerase subunit beta' [K03046; EC 2.7.7.6]
* rpoA (COCCU_02520): DNA-directed RNA polymerase subunit alpha [K03040; EC 2.7.7.6]
* rpoZ (COCCU_07840): DNA-directed RNA polymerase subunit omega [K03060; EC 2.7.7.6]
